# Coenzyme metabolism > iron-sulfur cluster assembly machinery > mitochondrial ISC system > transfer phase > scaffold protein (ISC-A)

Organism: Zostera marina
Source: MapMan bin assignment (PLAZA 5.0)

Genes assigned to this bin (1):
- Zosma02g02070

Identifier: 7.11.2.2.1
Parent bin: Coenzyme metabolism > iron-sulfur cluster assembly machinery > mitochondrial ISC system > transfer phase
